Acyl-CoA hydrolysis in Drosophila melanogaster
Subsystem of Fruitfly-GEM, a genome-scale metabolic model of Drosophila melanogaster, version 2.1.0. It holds 24 reactions and 2 genes.

1. Lauroyl-CoA hydrolase, EC 3.1.2.2
   H2O + lauroyl-CoA => CoA + H+ + lauric acid  (cytosol)
   Genes: CG16985 or CG16986

2. Tridecanoyl-CoA hydrolase, EC 3.1.2.2
   H2O + tridecanoyl-CoA => CoA + H+ + tridecylic acid  (cytosol)
   Genes: CG16985 or CG16986

3. Myristoyl-CoA hydrolase, EC 3.1.2.2
   H2O + myristoyl-CoA => CoA + H+ + myristic acid  (cytosol)
   Genes: CG16985 or CG16986

4. (9E)-tetradecenoyl-CoA hydrolase, EC 3.1.2.2
   (9E)-tetradecenoyl-CoA + H2O => (9E)-tetradecenoic acid + CoA + H+  (cytosol)
   Genes: CG16985 or CG16986

5. (7Z)-tetradecenoyl-CoA hydrolase, EC 3.1.2.2
   (7Z)-tetradecenoyl-CoA + H2O => (7Z)-tetradecenoic acid + CoA + H+  (cytosol)
   Genes: CG16985 or CG16986

6. Pentadecanoyl-CoA hydrolase, EC 3.1.2.2
   H2O + pentadecanoyl-CoA => CoA + H+ + pentadecylic acid  (cytosol)
   Genes: CG16985 or CG16986

7. Palmitoyl-CoA hydrolase, EC 3.1.2.2
   H2O + palmitoyl-CoA => CoA + H+ + palmitate  (cytosol)
   Genes: CG16985 or CG16986

8. Palmitoleoyl-CoA hydrolase, EC 3.1.2.2
   H2O + palmitoleoyl-CoA => CoA + H+ + palmitolate  (cytosol)
   Genes: CG16985 or CG16986

9. 7-hexadecenoyl-CoA hydrolase, EC 3.1.2.2
   7-hexadecenoyl-CoA + H2O => 7-palmitoleic acid + CoA + H+  (cytosol)
   Genes: CG16985 or CG16986

10. Heptadecanoyl-CoA hydrolase, EC 3.1.2.2
   H2O + heptadecanoyl-CoA => CoA + H+ + margaric acid  (cytosol)
   Genes: CG16985 or CG16986

11. 9-heptadecenoyl-CoA hydrolase, EC 3.1.2.2
   9-heptadecenoyl-CoA + H2O => 9-heptadecylenic acid + CoA + H+  (cytosol)
   Genes: CG16985 or CG16986

12. Stearoyl-CoA hydrolase, EC 3.1.2.2
   H2O + stearoyl-CoA => CoA + H+ + stearate  (cytosol)
   Genes: CG16985 or CG16986
   Evidence: PMID 10092594, 9153233, 16103133, 16940157, 10578051

13. (13Z)-octadecenoyl-CoA hydrolase, EC 3.1.2.2
   (13Z)-octadecenoyl-CoA + H2O => (13Z)-octadecenoic acid + CoA + H+  (cytosol)
   Genes: CG16985 or CG16986

14. Cis-vaccenoyl-CoA hydrolase, EC 3.1.2.2
   cis-vaccenoyl-CoA + H2O => cis-vaccenic acid + CoA + H+  (cytosol)
   Genes: CG16985 or CG16986

15. Oleoyl-CoA hydrolase, EC 3.1.2.2
   H2O + oleoyl-CoA => CoA + H+ + oleate  (cytosol)
   Genes: CG16985 or CG16986

16. (9E)-octadecenoyl-CoA hydrolase, EC 3.1.2.2
   (9E)-octadecenoyl-CoA + H2O => CoA + elaidate + H+  (cytosol)
   Genes: CG16985 or CG16986

17. (7Z)-octadecenoyl-CoA hydrolase, EC 3.1.2.2
   (7Z)-octadecenoyl-CoA + H2O => (7Z)-octadecenoic acid + CoA + H+  (cytosol)
   Genes: CG16985 or CG16986

18. (6Z,9Z)-octadecadienoyl-CoA hydrolase, EC 3.1.2.2
   (6Z,9Z)-octadecadienoyl-CoA + H2O => (6Z,9Z)-octadecadienoic acid + CoA + H+  (cytosol)
   Genes: CG16985 or CG16986

19. Linoleoyl-CoA hydrolase, EC 3.1.2.2
   H2O + linoleoyl-CoA => CoA + H+ + linoleate  (cytosol)
   Genes: CG16985 or CG16986

20. Gamma-linolenoyl-CoA hydrolase, EC 3.1.2.2
   gamma-linolenoyl-CoA + H2O => CoA + gamma-linolenate + H+  (cytosol)
   Genes: CG16985 or CG16986

21. Dihomo-gamma-linolenoyl-CoA hydrolase, EC 3.1.2.2
   dihomo-gamma-linolenoyl-CoA + H2O => CoA + dihomo-gamma-linolenate + H+  (cytosol)
   Genes: CG16985 or CG16986

22. Arachidonyl-CoA hydrolase, EC 3.1.2.2
   arachidonoyl-CoA + H2O => arachidonate + CoA + H+  (cytosol)
   Genes: CG16985 or CG16986

23. Formyl-CoA hydrolase
   formyl-CoA + H2O => CoA + formate + H+  (peroxisome)
   Evidence: PMID 9166898

24. Formyl-CoA hydrolase
   formyl-CoA + H2O => CoA + formate + H+  (cytosol)
   Evidence: PMID 9166898